# Cationic antimicrobial peptide (CAMP) resistance - Pseudomonas plecoglossicida
KEGG pathway ppj01503
Organism: Pseudomonas plecoglossicida (Prokaryotes > Bacteria > other Gammaproteobacteria > Pseudomonas)
Genes are placed on KEGG's reference pathway by orthology. The organism may not use every step.
Class: Human Diseases > Drug resistance: antimicrobial

Cationic antimicrobial peptides (CAMPs) play an important role in host defense against microbial infection and are key components of the innate immune response. These are found among all classes of life ranging from prokaryotes to humans. In addition to the natural peptides, thousands of synthetic variants have been produced. CAMPs weaken the integrity of the bacterial inner and outer membranes and subsequently kill bacterial cells. On the other hand, bacteria have developed a number of mechanisms against CAMPs. These resistance mechanisms include decreased affinity to CAMPs by substitution of anionic cell surface constituents with cationic molecules; biosynthesis and crosslinking of cell envelope components; external trapping mechanisms that bind or neutralize the CAMPs by direct secretion of proteins, or the release of CAMPs binding molecules from the host cell surface; membrane efflux pumps; and production of peptidases.

[Interactions and regulation (reference wiring, genes placed by orthology)]
* C18G peptide activates RK21_00450 [phoQ].
* RK21_00450 [phoQ] activates RK21_00449 [phoP].
* RK21_00647 [cpxR] induces expression of RK21_05634 [amiABC], RK21_00307 [degP], RK21_05215 [dsbA] and RK21_00607 [PPIA].
* RK21_00260 [acrA] group (RK21_00260 [acrA], RK21_04268 [acrA], RK21_01733 [acrA], RK21_00200 [acrA]) binds RK21_00259 [acrB] group (RK21_00259 [acrB], RK21_04269 [acrB], RK21_01732 [acrB], RK21_00199 [acrB]).
* The complex of RK21_00260 [acrA] group + RK21_00259 [acrB] group binds RK21_05607 [tolC]/RK21_03591 [tolC].
* RK21_03800 [lpxA] activates KDO2-lipid A.

[Genes]
* RK21_00450: integral membrane sensor signal transduction histidine kinase [K07637; EC 2.7.13.3]
* RK21_00449: two component transcriptional regulator [K07660]
* RK21_00537: sulfatase [K03760; EC 2.7.8.43]
* RK21_05115: hypothetical protein [K03760; EC 2.7.8.43]
* RK21_00647: chemotaxis protein CheY [K07662]
* RK21_05634: N-acetylmuramoyl-L-alanine amidase [K01448; EC 3.5.1.28]
* RK21_00307: protease Do [K04771; EC 3.4.21.107]
* RK21_05215: thiol:disulfide interchange protein [K03673; EC 1.8.4.15]
* RK21_00607: peptidyl-prolyl cis-trans isomerase A [K03767; EC 5.2.1.8]
* RK21_00260: RND family efflux transporter, MFP subunit [K03585]
* RK21_04268: toluene efflux pump periplasmic linker protein TtgG [K03585]
* RK21_01733: RND family efflux transporter, MFP subunit [K03585]
* RK21_00200: RND family efflux transporter, MFP subunit [K03585]
* RK21_00259: hydrophobe/amphiphile efflux-1 (HAE1) family protein [K18138]
* RK21_04269: toluene efflux pump membrane transporter TtgH [K18138]
* RK21_01732: acriflavine resistance protein B [K18138]
* RK21_00199: acriflavine resistance protein B [K18138]
* RK21_05607: channel protein TolC [K12340]
* RK21_03591: TolC family type I secretion outer membrane protein [K12340]
* RK21_03800: UDP-N-acetylglucosamine acyltransferase [K00677; EC 2.3.1.129]
* RK21_00464: membrane protein [K14205; EC 2.3.2.3]
